7-cyano-7-deazaguanine biosynthesis in Pseudomonas frederiksbergensis

Class: Purine metabolism. Proteins placed by automatic annotation (unreviewed entries).

Member: 6-carboxytetrahydropterin synthase (EC 4.1.2.50). Genes: BLL42_22825 (A0A1J0EQH7), BK666_30745 (A0A423JKA1)
  7,8-dihydroneopterin 3'-triphosphate + H2O = 6-carboxy-5,6,7,8-tetrahydropterin + triphosphate + acetaldehyde + 2 H(+) [RHEA:27966]
Member: 7-carboxy-7-deazaguanine synthase (EC 4.3.99.3). Genes: queE (BLL42_19915, A0A1J0EPD1), queE (BK666_04545, A0A423KEP3)
  6-carboxy-5,6,7,8-tetrahydropterin + H(+) = 7-carboxy-7-carbaguanine + NH4(+) [RHEA:27974]
Member: 7-cyano-7-deazaguanine synthase (EC 6.3.4.20). Genes: queC (BLL42_19920, A0A1J0EPM2), queC (BK666_16180, A0A423K203), queC (BK666_04540, A0A423KEP4)
  7-carboxy-7-carbaguanine + NH4(+) + 2 ATP = 7-cyano-7-carbaguanine + 2 AMP + 2 diphosphate + 2 H(+) [RHEA:27982]
